Dimethylallyl diphosphate biosynthesis in Acrocarpospora pleiomorpha

Class: Isoprenoid biosynthesis. Proteins placed by automatic annotation (unreviewed entries).

Sub-pathway: dimethylallyl diphosphate from (2E)-4-hydroxy-3-methylbutenyl diphosphate
Step 1 of 1: 4-hydroxy-3-methylbut-2-enyl diphosphate reductase (EC 1.17.7.4). Genes: ispH (Aple_050300, A0A5M3XSB2)
  dimethylallyl diphosphate + 2 oxidized [2Fe-2S]-[ferredoxin] + H2O = (2E)-4-hydroxy-3-methylbut-2-enyl diphosphate + 2 reduced [2Fe-2S]-[ferredoxin] + 2 H(+) [RHEA:24825]
  isopentenyl diphosphate + 2 oxidized [2Fe-2S]-[ferredoxin] + H2O = (2E)-4-hydroxy-3-methylbut-2-enyl diphosphate + 2 reduced [2Fe-2S]-[ferredoxin] + 2 H(+) [RHEA:24488]

Sub-pathway: dimethylallyl diphosphate from isopentenyl diphosphate
Step 1 of 1: isopentenyl-diphosphate Delta-isomerase (EC 5.3.3.2). Genes: idi (Aple_077360, A0A5M3XUH8)
  isopentenyl diphosphate = dimethylallyl diphosphate [RHEA:23284]
